EMBL GEMs Ruania albidiflava DSM 18029: Glyoxylate Metabolism
Organism: Ruania albidiflava DSM 18029
4 reactions and 4 genes.
The model file names no subsystems; reactions are grouped by the subsystem or pathway that their identifiers have in BiGG, VMH, KEGG or MetaCyc, so a group may be only a fragment of its pathway.

1. Glyoxalate carboligase (GLXCL), EC 4.1.1.47
   2 Glyoxylate + H+ -> 2-Hydroxy-3-oxopropanoate + CO2  (cytosol)
   Genes: WP_022919359.1

2. Glycerate kinase (GLYCK), EC 2.7.1.31
   ATP + (R)-Glycerate -> 3-Phospho-D-glycerate + ADP + H+  (cytosol)
   Genes: WP_022919360.1 or WP_022919774.1

3. Glycolate dehydrogenase (NAD) (GLYCLTDx), EC 1.1.1.79
   Glyoxylate + H+ + Nicotinamide adenine dinucleotide - reduced -> Glycolate + Nicotinamide adenine dinucleotide  (cytosol)
   Genes: WP_022917962.1

4. Glycolate dehydrogenase (NADP) (GLYCLTDy), EC 1.1.1.79
   Glyoxylate + H+ + Nicotinamide adenine dinucleotide phosphate - reduced -> Glycolate + Nicotinamide adenine dinucleotide phosphate  (cytosol)
   Genes: WP_022917962.1